One subsystem of EMBL GEMs Streptomyces monomycini NRRL B 24309, a genome-scale metabolic model of Streptomyces monomycini NRRL B 24309: 13 reactions and 7 genes.
The model file names no subsystems; reactions are grouped by the subsystem or pathway that their identifiers have in BiGG, VMH, KEGG or MetaCyc, so a group may be only a fragment of its pathway.

reaction | equation | compartment | EC | gene rule | PMID
FASm220 | 3 H+ + (S)-Methylmalonyl-CoA + 2 NADPH + Arachidic acid -> CO2 + CoA + H2O + 2 NADP+ + Methyl behenic acid | cytosol | - | WP_033037661.1 | -
FASm240 | 3 H+ + (S)-Methylmalonyl-CoA + 2 NADPH + Methyl behenic acid -> CO2 + CoA + H2O + 2 NADP+ + Dimethyl lignoceric acid | cytosol | - | WP_033037661.1 | -
FASm260 | 3 H+ + (S)-Methylmalonyl-CoA + 2 NADPH + Dimethyl lignoceric acid -> CO2 + CoA + H2O + 2 NADP+ + Tri-methyl hexacosanoate | cytosol | - | WP_033037661.1 | -
FASm280 | 3 H+ + (S)-Methylmalonyl-CoA + 2 NADPH + Tri-methyl hexacosanoate -> CO2 + CoA + H2O + 2 NADP+ + Tetra-methyl octacosanoate | cytosol | - | WP_033037661.1 | -
PDIMAS | 2 H+ + 2 Tetra-methyl octacosanoate + Phthiocerol A -> 2 H2O + Phthiocerol dimycocerosate A (Mtb) | cytosol | - | WP_050502267.1 | -
GGLUCT2 | 5 L Glutamyl L alanine -> L-Alanine + 5-Oxoproline | cytosol | - | - | -
ARACHTA | Acyl carrier protein + Arachidyl coenzyme A <-> CoA + Eicosanoyl-ACP (n-C20:0) | cytosol | - | - | -
PREPTHS | 14 H+ + 2 Malonyl-CoA + 2 (S)-Methylmalonyl-CoA + 10 NADPH + Eicosanoyl-ACP (n-C20:0) -> 2 CO2 + 4 CoA + 5 H2O + 10 NADP+ + Phthiocerol precursor bound ACP | cytosol | - | WP_030021571.1 and WP_050502432.1 and WP_063726027.1 and WP_063726083.1 | -
PREPHACPH | H2O + Phthiocerol precursor bound ACP -> Acyl carrier protein + H+ + Phthiocerol precursor | cytosol | - | WP_078624261.1 | -
PREPTTA | Acyl carrier protein + Phthiocerol precursor bound coenzyme A <-> CoA + Phthiocerol precursor bound ACP | cytosol | - | - | -
FACOALPREPH | ATP + CoA + Phthiocerol precursor -> AMP + Diphosphate + Phthiocerol precursor bound coenzyme A | cytosol | - | WP_050502267.1 | -
PHTHDLS | H+ + Phthiocerol precursor -> CO2 + Phthiodolone | cytosol | - | - | -
PHTHS | S-Adenosyl-L-methionine + NADPH + Phthiodolone -> S-Adenosyl-L-homocysteine + NADP+ + Phthiocerol A | cytosol | - | - | -

Genes: WP_050502267.1, WP_033037661.1, WP_078624261.1, WP_030021571.1, WP_050502432.1, WP_063726027.1, WP_063726083.1

Subsystem: Membrane Metabolism